# Protein modification > lipidation > glycophosphatidylinositol (GPI) anchor addition > GPI pre-assembly > GPI N-acetylglucosamine transferase complex > component PIG-H

Organism: Setaria italica
Source: MapMan bin assignment (PLAZA 5.0)

Genes assigned to this bin (2):
- Seita.5G117200
- Seita.7G273800

Identifier: 18.3.4.1.1.3
Parent bin: Protein modification > lipidation > glycophosphatidylinositol (GPI) anchor addition > GPI pre-assembly > GPI N-acetylglucosamine transferase complex
